Organism: Carica papaya
Source: MapMan bin assignment (PLAZA 5.0)

Phosphate signalling (5):
Cpa.g.sc10.253 Cpa.g.sc49.149 Cpa.g.sc259.3 Cpa.g.sc75.23 Cpa.g.c28082.2

Phosphate (15):
Cpa.g.c28082.3, Cpa.g.c28082.5, Cpa.g.c39890, Cpa.g.sc1.242, Cpa.g.sc1.59, Cpa.g.sc128.69, Cpa.g.sc14.107, Cpa.g.sc26.18, Cpa.g.sc3.46, Cpa.g.sc44.30, Cpa.g.sc44.67, Cpa.g.sc44.68, Cpa.g.sc480.1, Cpa.g.sc50.25, Cpa.g.sc50.27

Phosphate homeostasis (4):
Cpa.g.sc27.25, Cpa.g.sc9.225, Cpa.g.sc222.5, Cpa.g.sc20.99

MapMan bin: Nutrient uptake > phosphorus assimilation
Identifier: 25.3
Parent bin: Nutrient uptake
Child terms with annotated genes: Nutrient uptake > phosphorus assimilation > phosphate signalling (5); Nutrient uptake > phosphorus assimilation > phosphate uptake (15); Nutrient uptake > phosphorus assimilation > phosphate homeostasis (4)
